# Riboflavin metabolism - Raphanus sativus (radish)
KEGG pathway rsz00740
Organism: Raphanus sativus (radish) (Eukaryotes > Plants > Eudicots > Mustard family)
The steps and any description are KEGG's general ones. This genome's genes are matched to them by orthology.
Class: Metabolism > Metabolism of cofactors and vitamins

## Riboflavin biosynthesis, plants and bacteria, GTP => riboflavin/FMN/FAD (module M00125, complete in this genome)
1. GTP => 2,5-Diamino-6-(5-phospho-D-ribosylamino)pyrimidin-4(3H)-one. GTP + 4 H2O <=> Formate + 2,5-Diamino-6-(5-phospho-D-ribosylamino)pyrimidin-4(3H)-one + 2 Orthophosphate (R00425, EC 3.5.4.25). Catalysed by 3,4-dihydroxy 2-butanone 4-phosphate synthase / GTP cyclohydrolase II: 108821933, 108828554, 108811968, 108863126.
2. 2,5-Diamino-6-(5-phospho-D-ribosylamino)pyrimidin-4(3H)-one => 5-Amino-6-(5'-phosphoribosylamino)uracil. 2,5-Diamino-6-(5-phospho-D-ribosylamino)pyrimidin-4(3H)-one + H2O <=> 5-Amino-6-(5'-phosphoribosylamino)uracil + Ammonia (R03459, EC 3.5.4.26). Catalysed by diaminohydroxyphosphoribosylaminopyrimidine deaminase / 5-amino-6-(5-phosphoribosylamino)uracil reductase: 108805916, 108819013.
3. 5-Amino-6-(5'-phosphoribosylamino)uracil => 5-Amino-6-(5'-phospho-D-ribitylamino)uracil. 5-Amino-6-(5'-phospho-D-ribitylamino)uracil + NADP+ <=> 5-Amino-6-(5'-phosphoribosylamino)uracil + NADPH + H+ (R03458, EC 1.1.1.193). Catalysed by diaminohydroxyphosphoribosylaminopyrimidine deaminase / 5-amino-6-(5-phosphoribosylamino)uracil reductase: 108805916, 108819013.
4. 5-Amino-6-(5'-phospho-D-ribitylamino)uracil => 5-Amino-6-(1-D-ribitylamino)uracil. 5-Amino-6-(5'-phospho-D-ribitylamino)uracil + H2O <=> 5-Amino-6-(1-D-ribitylamino)uracil + Orthophosphate (R07280, EC 3.1.3.104). Catalysed by FMN hydrolase / 5-amino-6-(5-phospho-D-ribitylamino)uracil phosphatase: 108814314; 5-amino-6-(5-phospho-D-ribitylamino)uracil phosphatase: 108859165.
5. New starting compound: D-Ribulose 5-phosphate => L-3,4-Dihydroxybutan-2-one 4-phosphate. D-Ribulose 5-phosphate <=> L-3,4-Dihydroxybutan-2-one 4-phosphate + Formate (R07281, EC 4.1.99.12). Catalysed by 3,4-dihydroxy 2-butanone 4-phosphate synthase / GTP cyclohydrolase II: 108821933, 108828554, 108811968, 108863126.
6. 5-Amino-6-(1-D-ribitylamino)uracil + L-3,4-Dihydroxybutan-2-one 4-phosphate => 6,7-Dimethyl-8-(D-ribityl)lumazine. 5-Amino-6-(1-D-ribitylamino)uracil + L-3,4-Dihydroxybutan-2-one 4-phosphate <=> 6,7-Dimethyl-8-(D-ribityl)lumazine + 2 H2O + Orthophosphate (R04457, EC 2.5.1.78). Catalysed by 6,7-dimethyl-8-ribityllumazine synthase: 108854864, 108847250, 130509002.
7. 6,7-Dimethyl-8-(D-ribityl)lumazine => Riboflavin. 2 6,7-Dimethyl-8-(D-ribityl)lumazine <=> Riboflavin + 5-Amino-6-(1-D-ribitylamino)uracil (R00066, EC 2.5.1.9). Catalysed by riboflavin synthase: 108812850, 108806407.
8. Riboflavin => FMN. ATP + Riboflavin <=> ADP + FMN (R00549, EC 2.7.1.26). Catalysed by riboflavin kinase / FMN hydrolase: 108843068.
9. FMN => FAD. ATP + FMN <=> Diphosphate + FAD (R00161, EC 2.7.7.2). Catalysed by FAD synthetase: 108847411.

## Further reactions
FMN => Riboflavin. FMN + H2O <=> Riboflavin + Orthophosphate (R00548, EC 3.1.3.102, 3.1.3.2). Catalysed by tartrate-resistant acid phosphatase type 5: 108863578, 108819252, 108831273, 108831274, 108830433, 108812445, 130501327, 130506483; FMN hydrolase / 5-amino-6-(5-phospho-D-ribitylamino)uracil phosphatase: 108814314; riboflavin kinase / FMN hydrolase: 108843068.
FAD => FMN. FAD + H2O <=> AMP + FMN (R00160, EC 3.6.1.18, 3.6.1.9). Catalysed by ectonucleotide pyrophosphatase/phosphodiesterase family member 1/3: 108843722, 108829966; ADP-ribose/FAD diphosphatase: 108806323.
Prenol => Dimethylallyl phosphate. Prenol + ATP <=> Dimethylallyl phosphate + ADP (R12897, EC 2.7.1.-). Catalysed by hydroxyethylthiazole kinase: 108857421.

## Compounds on the reference map, across all species
FAD; GTP; FMN; D-Ribulose 5-phosphate; Dimethylallyl diphosphate; Riboflavin; Ribitol; Reduced riboflavin; 5-Amino-6-(5'-phosphoribosylamino)uracil; 2,5-Diamino-6-(5-phospho-D-ribosylamino)pyrimidin-4(3H)-one; FADH2; Prenol; Lumichrome; Reduced FMN; Dimethylbenzimidazole; 6,7-Dimethyl-8-(D-ribityl)lumazine; 5-Amino-6-(5'-phospho-D-ribitylamino)uracil; 5-Amino-6-(1-D-ribitylamino)uracil; 7-Hydroxy-6-methyl-8-ribityllumazine; L-3,4-Dihydroxybutan-2-one 4-phosphate; 2-Amino-5-formylamino-6-(5-phospho-D-ribosylamino)pyrimidin-4(3H)-one; 2,5-Diamino-6-(5-phospho-D-ribitylamino)pyrimidin-4(3H)-one; Dimethylallyl phosphate; Prenylated FMNH2

## Modules complete in this genome
Riboflavin biosynthesis, plants and bacteria, GTP => riboflavin/FMN/FAD (M00125)

## Related pathways
Pentose phosphate pathway; Pentose and glucuronate interconversions; Purine metabolism; Porphyrin metabolism; Terpenoid backbone biosynthesis
